Glycogen biosynthesis in Rhizopus stolonifer

Class: Glycan biosynthesis. Proteins placed by automatic annotation (unreviewed entries).

Member: glycogen(starch) synthase (EC 2.4.1.11). Genes: GSY1_4 (CU098_006935, A0A367IZD0), GSY1_1 (CU098_000096, A0A367IZU9), GSY1_3 (CU098_004338, A0A367JFV5), GSY1_2 (CU098_003207, A0A367JSL7), GSY1_5 (CU098_008460, A0A367K3R1)
  [(1->4)-alpha-D-glucosyl](n) + UDP-alpha-D-glucose = [(1->4)-alpha-D-glucosyl](n+1) + UDP + H(+) [RHEA:18549]
Other members. Genes: GLC3_3 (CU098_005164, A0A367J5Y0), GLC3_2 (CU098_004875, A0A367JR05)
